Pathway: Glyoxylate and dicarboxylate metabolism - Pseudomonas glycinae
KEGG pathway pgy00630
Organism: Pseudomonas glycinae (Prokaryotes > Bacteria > other Gammaproteobacteria > Pseudomonas)
Genes are placed on KEGG's reference pathway by orthology. The organism may not use every step.
Class: Metabolism > Carbohydrate metabolism

Glyoxylate cycle (module M00012, partly present)
Step 1: Acetyl-CoA + Oxaloacetate <=> Citrate. Citrate + CoA <=> Acetyl-CoA + H2O + Oxaloacetate (R00351, EC 2.3.3.1). Catalysed by citrate synthase: gltA (AWU82_01005).
Step 2: Citrate <=> cis-Aconitate. Citrate <=> cis-Aconitate + H2O (R01325, EC 4.2.1.3). Catalysed by aconitate hydratase: acnA (AWU82_12075); aconitate hydratase 2 / 2-methylisocitrate dehydratase: acnB (AWU82_09775).
Step 3: cis-Aconitate <=> Isocitrate. Isocitrate <=> cis-Aconitate + H2O (R01900, EC 4.2.1.3). Catalysed by aconitate hydratase: acnA; aconitate hydratase 2 / 2-methylisocitrate dehydratase: acnB.
Step 4: Isocitrate => Glyoxylate. Isocitrate <=> Succinate + Glyoxylate (R00479, EC 4.1.3.1). Catalysed by isocitrate/methylisocitrate lyase: AWU82_10445.
Step 5: Acetyl-CoA + Glyoxylate <=> (S)-Malate. (S)-Malate + CoA <=> Acetyl-CoA + H2O + Glyoxylate (R00472, EC 2.3.3.9). Catalysed by malate synthase: AWU82_08975.
Step 6: (S)-Malate <=> Oxaloacetate. Reaction R00342. No gene is listed for this step.

Further reactions
- Acetyl-CoA => Acetoacetyl-CoA. 2 Acetyl-CoA <=> CoA + Acetoacetyl-CoA (R00238, EC 2.3.1.9). Catalysed by acetyl-CoA C-acetyltransferase: AWU82_01655, AWU82_05015, AWU82_13270, AWU82_18445.
- (R)-3-Hydroxybutanoyl-CoA => Crotonoyl-CoA. (R)-3-Hydroxybutanoyl-CoA <=> Crotonoyl-CoA + H2O (R03027, EC 4.2.1.55). Catalysed by 3-hydroxybutyryl-CoA dehydratase: AWU82_25775.
- 2-Phosphoglycolate => Glycolate. 2-Phosphoglycolate + H2O <=> Glycolate + Orthophosphate (R01334, EC 3.1.3.18). Catalysed by phosphoglycolate phosphatase: AWU82_05955, AWU82_09285, AWU82_24780.
- Glycolate + Oxygen <=> Glyoxylate + Hydrogen peroxide (R00475, EC 1.1.3.15). Catalysed by glycolate dehydrogenase FAD-linked subunit: AWU82_17735; glycolate dehydrogenase FAD-binding subunit: AWU82_17740; glycolate dehydrogenase iron-sulfur subunit: AWU82_17745.
- Hydrogen peroxide => Oxygen. 2 Hydrogen peroxide <=> Oxygen + 2 H2O (R00009, EC 1.11.1.6). Catalysed by catalase: AWU82_06085, AWU82_10765, AWU82_15825, AWU82_16580, AWU82_17440.
- Glycine => L-Serine. 5,10-Methylenetetrahydrofolate + Glycine + H2O <=> Tetrahydrofolate + L-Serine (R00945, EC 2.1.2.1). Catalysed by glycine hydroxymethyltransferase: glyA (AWU82_08855), glyA (AWU82_16535).
- Hydroxypyruvate => D-Glycerate. D-Glycerate + NAD+ <=> Hydroxypyruvate + NADH + H+ (R01388, EC 1.1.1.29, 1.1.1.81). Catalysed by glycerate dehydrogenase: AWU82_27680; glyoxylate/hydroxypyruvate/2-ketogluconate reductase: AWU82_19190; glyoxylate/hydroxypyruvate reductase: AWU82_12115.
- Hydroxypyruvate => D-Glycerate. D-Glycerate + NADP+ <=> Hydroxypyruvate + NADPH + H+ (R01392, EC 1.1.1.79, 1.1.1.81). Catalysed by glyoxylate/hydroxypyruvate/2-ketogluconate reductase: AWU82_19190; glyoxylate/hydroxypyruvate reductase: AWU82_12115.
- Glycine => Ammonia. Glycine + Tetrahydrofolate + NAD+ <=> 5,10-Methylenetetrahydrofolate + Ammonia + CO2 + NADH + H+ (R01221, EC 1.4.1.27). Catalysed by glycine cleavage system P protein (glycine dehydrogenase): AWU82_07720, gcvP (AWU82_25955); dihydrolipoyl dehydrogenase: lpdA (AWU82_01040), lpdA (AWU82_06590), lpdA (AWU82_09965); glycine cleavage system T protein (aminomethyltransferase): gcvT (AWU82_07710), gcvT (AWU82_25965); glycine cleavage system H protein: gcvH (AWU82_07715), gcvH (AWU82_25950).
- Glyoxylate => 2-Hydroxy-3-oxopropanoate. 2 Glyoxylate <=> 2-Hydroxy-3-oxopropanoate + CO2 (R00013, EC 4.1.1.47). Catalysed by tartronate-semialdehyde synthase: gcl (AWU82_00940).
- Formate <=> CO2. Formate + NAD+ <=> H+ + CO2 + NADH (R00519, EC 1.17.1.9). Catalysed by formate dehydrogenase major subunit: fdnG (AWU82_13705), AWU82_13710; formate dehydrogenase iron-sulfur subunit: fdxH (AWU82_13700); formate dehydrogenase subunit gamma: AWU82_13695.
- Glycolate <=> Glyoxylate. Glycolate + NADP+ <=> Glyoxylate + NADPH + H+ (R00465, EC 1.1.1.79). Catalysed by glyoxylate/hydroxypyruvate/2-ketogluconate reductase: AWU82_19190; glyoxylate/hydroxypyruvate reductase: AWU82_12115.
- Glycolate => Glyoxylate. Glycolate + Acceptor <=> Glyoxylate + Reduced acceptor (R00476, EC 1.1.99.14). Catalysed by glycolate dehydrogenase FAD-linked subunit: AWU82_17735; glycolate dehydrogenase FAD-binding subunit: AWU82_17740; glycolate dehydrogenase iron-sulfur subunit: AWU82_17745.
- Glycolate <=> Glyoxylate. Glycolate + NAD+ <=> Glyoxylate + NADH + H+ (R00717, EC 1.1.1.29). Catalysed by glycerate dehydrogenase: AWU82_27680.
- L-Glutamate => L-Glutamine. ATP + L-Glutamate + Ammonia <=> ADP + Orthophosphate + L-Glutamine (R00253, EC 6.3.1.2). Catalysed by glutamine synthetase: AWU82_07815, AWU82_07820, AWU82_13440, AWU82_18110, AWU82_18210, AWU82_18525, glnA (AWU82_21545), AWU82_25275.
- Hydroxypyruvate <=> 2-Hydroxy-3-oxopropanoate (R01394, EC 5.3.1.22). Catalysed by hydroxypyruvate isomerase: hyi (AWU82_00935).
- D-Glycerate <=> 2-Hydroxy-3-oxopropanoate. D-Glycerate + NAD+ <=> 2-Hydroxy-3-oxopropanoate + NADH + H+ (R01745, EC 1.1.1.60). Catalysed by 2-hydroxy-3-oxopropionate reductase: AWU82_00930.
- D-Glycerate <=> 2-Hydroxy-3-oxopropanoate. D-Glycerate + NADP+ <=> 2-Hydroxy-3-oxopropanoate + NADPH + H+ (R01747, EC 1.1.1.60). Catalysed by 2-hydroxy-3-oxopropionate reductase: AWU82_00930.
- D-Glycerate => 2-Phospho-D-glycerate. D-Glycerate + ATP <=> 2-Phospho-D-glycerate + ADP (R08572, EC 2.7.1.165). Catalysed by glycerate 2-kinase: AWU82_13090; glycerate 2-kinase: AWU82_00925.
- Acetate => Acetyl-CoA. ATP + Acetate + CoA <=> AMP + Diphosphate + Acetyl-CoA (R00235, EC 6.2.1.1). Catalysed by acetyl-CoA synthetase: AWU82_13260, acs (AWU82_16175), acs (AWU82_25465).
- 4-Hydroxy-2-oxoglutarate <=> Pyruvate + Glyoxylate (R00470, EC 4.1.3.42). Catalysed by 2-dehydro-3-deoxyphosphogluconate aldolase / (4S)-4-hydroxy-2-oxoglutarate aldolase: AWU82_25800.
- N-Formylderivatives => Formate. N-Formyl-L-glutamate + H2O <=> Formate + L-Glutamate (R00525, EC 3.5.1.68). Catalysed by N-formylglutamate deformylase: hutG (AWU82_21670).
- N-Formylderivatives => Formate. 10-Formyltetrahydrofolate + H2O <=> Formate + Tetrahydrofolate (R00944, EC 3.5.1.10). Catalysed by formyltetrahydrofolate deformylase: purU (AWU82_08880), purU (AWU82_26170).

Modules complete in this genome
- Glycine cleavage system (M00621)
